Biotin biosynthesis in Pseudochelatococcus contaminans

Class: Cofactor biosynthesis. Proteins placed by automatic annotation (unreviewed entries).

Sub-pathway: biotin from 7,8-diaminononanoate
Step 2 of 2: biotin synthase (EC 2.8.1.6). Genes: bioB (FHS81_001239, A0A7W5Z3L8)
  (4R,5S)-dethiobiotin + (sulfur carrier)-SH + 2 reduced [2Fe-2S]-[ferredoxin] + 2 S-adenosyl-L-methionine = (sulfur carrier)-H + biotin + 2 5'-deoxyadenosine + 2 L-methionine + 2 oxidized [2Fe-2S]-[ferredoxin] [RHEA:22060]
